Tryptophan metabolism - Lachnoanaerobaculum gingivalis
KEGG pathway lgg00380
Organism: Lachnoanaerobaculum gingivalis (Prokaryotes > Bacteria > Clostridia > Lachnoanaerobaculum)
Derived from the reference map by orthology, which does not show that the pathway is active here.
Class: Metabolism > Amino acid metabolism

[Reactions]
  L-Tryptophan => Indole. L-Tryptophan + H2O <=> Indole + Pyruvate + Ammonia (R00673, EC 4.1.99.1). Catalysed by tryptophanase: QJR73_12700.
  Indole-3-acetaldehyde => Indole-3-acetate. Indole-3-acetaldehyde + NAD+ + H2O <=> Indole-3-acetate + NADH + H+ (R02678, EC 1.2.1.3). Catalysed by aldehyde dehydrogenase (NAD+): QJR73_00975, QJR73_04960.
  (Indol-3-yl)acetamide => Indole-3-acetate. (Indol-3-yl)acetamide + H2O <=> Indole-3-acetate + Ammonia (R03096, EC 3.5.1.4). Catalysed by amidase: QJR73_03150.
  Acetoacetyl-CoA => Acetyl-CoA. 2 Acetyl-CoA <=> CoA + Acetoacetyl-CoA (R00238, EC 2.3.1.9). Catalysed by acetyl-CoA C-acetyltransferase: QJR73_11485.
  5-Hydroxyindoleacetaldehyde => 5-Hydroxyindoleacetate. 5-Hydroxyindoleacetaldehyde + NAD+ + H2O <=> 5-Hydroxyindoleacetate + H+ + NADH (R04903, EC 1.2.1.3). Catalysed by aldehyde dehydrogenase (NAD+): QJR73_00975, QJR73_04960.
